Pathway: DNA replication - Thomasclavelia ramosa
KEGG pathway erm03030
Organism: Thomasclavelia ramosa (Prokaryotes > Bacteria > other Bacillota > Thomasclavelia)
Derived from the reference map by orthology, which does not show that the pathway is active here.
Class: Genetic Information Processing > Replication and repair

Genes
  EYR00_13535: 3'-5' exonuclease [K02342; EC 2.7.7.7]
  EYR00_04905: DNA polymerase III subunit alpha [K02337; EC 2.7.7.7]
  EYR00_07390: PolC-type DNA polymerase III [K03763; EC 2.7.7.7]
  dnaX (EYR00_00155): DNA polymerase III subunit gamma/tau [K02343; EC 2.7.7.7]
  EYR00_00175: hypothetical protein [K02341; EC 2.7.7.7]
  holA (EYR00_09405): DNA polymerase III subunit delta [K02340; EC 2.7.7.7]
  dnaN (EYR00_00010): DNA polymerase III subunit beta [K02338; EC 2.7.7.7]
  dnaB (EYR00_01470): replicative DNA helicase [K02314; EC 5.6.2.3]
  dnaG (EYR00_10485): DNA primase [K02316; EC 2.7.7.101]
  ssb (EYR00_15060): single-stranded DNA-binding protein [K03111]
  ssb (EYR00_02100): single-stranded DNA-binding protein [K03111]
  EYR00_07490: single-stranded DNA-binding protein [K03111]
  EYR00_07320: ribonuclease HII [K03470; EC 3.1.26.4]
  rnhC (EYR00_09605): ribonuclease HIII [K03471; EC 3.1.26.4]
  polA (EYR00_04910): DNA polymerase I [K02335; EC 2.7.7.7]
  ligA (EYR00_05595): NAD-dependent DNA ligase LigA [K01972; EC 6.5.1.2]
